Organism: Marinifilum breve. Proteins placed by automatic annotation (unreviewed entries).

Member: tRNA-guanosine(34) preQ1 transglycosylase (EC 2.4.2.29). Genes: tgt (DF185_20660, A0A2V3ZSE1)
  7-aminomethyl-7-carbaguanine + guanosine(34) in tRNA = 7-aminomethyl-7-carbaguanosine(34) in tRNA + guanine [RHEA:24104]
Member: S-adenosylmethionine:tRNA ribosyltransferase-isomerase (EC 2.4.99.17). Genes: queA (DF185_02635, A0A2V4A2R2), queA (DF185_19005, A0A2V4A6U3)
  7-aminomethyl-7-carbaguanosine(34) in tRNA + S-adenosyl-L-methionine = epoxyqueuosine(34) in tRNA + adenine + L-methionine + 2 H(+) [RHEA:32155]
Member: epoxyqueuosine reductase (EC 1.17.99.6). Genes: queG (DF185_18205, A0A2V3ZUG2)
  epoxyqueuosine(34) in tRNA + AH2 = queuosine(34) in tRNA + A + H2O [RHEA:32159]

Pathway: tRNA-queuosine biosynthesis (trna modification) in Marinifilum breve.
